Organism: Streptomyces harbinensis. Proteins placed by automatic annotation (unreviewed entries).

Other members. Genes: SAMN05444716_104595 (A0A1I6TEP3)

Pathway: xylan degradation (glycan degradation) in Streptomyces harbinensis.
